Glycolysis in Muribaculum intestinale

Class: Carbohydrate degradation. Proteins placed by automatic annotation (unreviewed entries).

Sub-pathway: D-glyceraldehyde 3-phosphate and glycerone phosphate from D-glucose
Step 2 of 4: glucose-6-phosphate isomerase (EC 5.3.1.9). Genes: pgi (A4V02_12040, A0A1B1SC09)
  alpha-D-glucose 6-phosphate = beta-D-fructose 6-phosphate [RHEA:11816]
Step 3 of 4: diphosphate--fructose-6-phosphate 1-phosphotransferase (EC 2.7.1.90). Genes: pfp (A4V02_01415, A0A1B1S6V0)
  beta-D-fructose 6-phosphate + diphosphate = beta-D-fructose 1,6-bisphosphate + phosphate + H(+) [RHEA:13613]
Step 3 of 4: 6-phosphofructokinase (EC 2.7.1.11). Genes: pfkA (A4V02_12705, A0A1B1SCK6)
  beta-D-fructose 6-phosphate + ATP = beta-D-fructose 1,6-bisphosphate + ADP + H(+) [RHEA:16109]

Sub-pathway: D-glyceraldehyde 3-phosphate from glycerone phosphate
Step 1 of 1: triose-phosphate isomerase (EC 5.3.1.1). Genes: tpiA (A4V02_04980, A0A1B1S8L8)
  D-glyceraldehyde 3-phosphate = dihydroxyacetone phosphate [RHEA:18585]

Sub-pathway: pyruvate from D-glyceraldehyde 3-phosphate
Step 2 of 5: phosphoglycerate kinase (EC 2.7.2.3). Genes: pgk (A4V02_07325, A0A1B1S9Q8)
  (2R)-3-phosphoglycerate + ATP = (2R)-3-phospho-glyceroyl phosphate + ADP [RHEA:14801]
Step 3 of 5: phosphoglycerate mutase (2,3-diphosphoglycerate-dependent) (EC 5.4.2.11); phosphoglycerate mutase (2,3-diphosphoglycerate-independent) (EC 5.4.2.12). Genes: gpmA (A4V02_02675, A0A1B1S7F9), gpmI (A4V02_10230, A0A1B1SB85)
  (2R)-2-phosphoglycerate = (2R)-3-phosphoglycerate [RHEA:15901]
Step 4 of 5: phosphopyruvate hydratase (EC 4.2.1.11). Genes: eno (A4V02_12900, A0A1B1SCH6)
  (2R)-2-phosphoglycerate = phosphoenolpyruvate + H2O [RHEA:10164]
Step 5 of 5: pyruvate kinase (EC 2.7.1.40). Genes: A4V02_09970 (A0A1B1SB38)
  pyruvate + ATP = phosphoenolpyruvate + ADP + H(+) [RHEA:18157]
